Organism: Jatropha curcas
Source: PlantRegMap
Method: promoter scan with the factor's binding motif, no further support

Genes with the motif in their promoter (950):
Jcr4S00002.200, Jcr4S00007.210, Jcr4S00008.220, Jcr4S00008.230, Jcr4S00008.50, Jcr4S00012.170, Jcr4S00014.20, Jcr4S00021.60, Jcr4S00024.110, Jcr4S00027.180, Jcr4S00029.20, Jcr4S00032.40, Jcr4S00035.120, Jcr4S00036.170, Jcr4S00036.80, Jcr4S00038.60, Jcr4S00039.30, Jcr4S00047.10, Jcr4S00047.50, Jcr4S00052.200, Jcr4S00056.100, Jcr4S00059.260, Jcr4S00066.230, Jcr4S00067.230, Jcr4S00071.220,
Jcr4S00073.90, Jcr4S00079.80, Jcr4S00080.80, Jcr4S00083.150, Jcr4S00084.90, Jcr4S00089.110, Jcr4S00096.180, Jcr4S00100.200, Jcr4S00103.80, Jcr4S00108.20, Jcr4S00117.100, Jcr4S00118.20, Jcr4S00120.50, Jcr4S00121.70, Jcr4S00128.70, Jcr4S00131.50, Jcr4S00132.230, Jcr4S00138.20, Jcr4S00152.120, Jcr4S00153.70, Jcr4S00156.80, Jcr4S00157.40, Jcr4S00162.70, Jcr4S00164.60, Jcr4S00167.160,
Jcr4S00184.100, Jcr4S00184.110, Jcr4S00193.80, Jcr4S00197.50, Jcr4S00211.40, Jcr4S00218.100, Jcr4S00218.110, Jcr4S00221.90, Jcr4S00225.100, Jcr4S00241.120, Jcr4S00242.50, Jcr4S00244.80, Jcr4S00253.90, Jcr4S00256.80, Jcr4S00265.20, Jcr4S00284.90, Jcr4S00289.10, Jcr4S00291.110, Jcr4S00297.90, Jcr4S00304.130, Jcr4S00307.100, Jcr4S00314.100, Jcr4S00314.80, Jcr4S00319.50, Jcr4S00326.40,
Jcr4S00330.20, Jcr4S00332.10, Jcr4S00335.160, Jcr4S00340.120, Jcr4S00343.40, Jcr4S00345.70, Jcr4S00349.100, Jcr4S00352.110, Jcr4S00352.50, Jcr4S00357.70, Jcr4S00364.60, Jcr4S00370.10, Jcr4S00373.30, Jcr4S00384.80, Jcr4S00385.20, Jcr4S00398.10, Jcr4S00398.90, Jcr4S00402.60, Jcr4S00409.170, Jcr4S00432.80, Jcr4S00434.30, Jcr4S00456.40, Jcr4S00466.100, Jcr4S00469.60, Jcr4S00474.10,
Jcr4S00488.20, Jcr4S00492.10, Jcr4S00497.40, Jcr4S00509.10, Jcr4S00511.10, Jcr4S00511.30, Jcr4S00516.50, Jcr4S00521.20, Jcr4S00524.70, Jcr4S00539.100, Jcr4S00545.20, Jcr4S00552.20, Jcr4S00552.60, Jcr4S00565.20, Jcr4S00573.90, Jcr4S00579.100, Jcr4S00582.70, Jcr4S00583.20, Jcr4S00583.80, Jcr4S00594.20, Jcr4S00597.10, Jcr4S00603.100, Jcr4S00606.70, Jcr4S00608.30, Jcr4S00638.10,
Jcr4S00647.80, Jcr4S00661.20, Jcr4S00666.40, Jcr4S00666.50, Jcr4S00671.70, Jcr4S00672.40, Jcr4S00708.40, Jcr4S00720.30, Jcr4S00722.50, Jcr4S00724.40, Jcr4S00732.10, Jcr4S00750.40, Jcr4S00778.40, Jcr4S00782.10, Jcr4S00783.40, Jcr4S00793.90, Jcr4S00804.80, Jcr4S00811.80, Jcr4S00814.10, Jcr4S00836.30, Jcr4S00843.110, Jcr4S00843.120, Jcr4S00843.80, Jcr4S00861.10, Jcr4S00862.40,
Jcr4S00867.40, Jcr4S00874.20, Jcr4S00899.30, Jcr4S00910.80, Jcr4S00934.40, Jcr4S00959.10, Jcr4S00959.20, Jcr4S00969.20, Jcr4S00969.70, Jcr4S00972.30, Jcr4S00984.40, Jcr4S01011.30, Jcr4S01011.60, Jcr4S01023.20, Jcr4S01040.10, Jcr4S01045.110, Jcr4S01048.10, Jcr4S01052.30, Jcr4S01054.70, Jcr4S01059.60, Jcr4S01072.50, Jcr4S01077.50, Jcr4S01077.60, Jcr4S01084.20, Jcr4S01088.40,
Jcr4S01093.20, Jcr4S01129.10, Jcr4S01134.20, Jcr4S01156.10, Jcr4S01167.20, Jcr4S01180.60, Jcr4S01187.70, Jcr4S01190.10, Jcr4S01196.100, Jcr4S01256.40, Jcr4S01258.10, Jcr4S01274.100, Jcr4S01285.50, Jcr4S01306.20, Jcr4S01319.50, Jcr4S01320.10, Jcr4S01320.40, Jcr4S01322.10, Jcr4S01347.20, Jcr4S01350.50, Jcr4S01356.10, Jcr4S01365.60, Jcr4S01370.40, Jcr4S01420.60, Jcr4S01421.50,
Jcr4S01426.10, Jcr4S01431.30, Jcr4S01431.40, Jcr4S01445.90, Jcr4S01452.50, Jcr4S01482.10, Jcr4S01496.20, Jcr4S01503.60, Jcr4S01509.30, Jcr4S01510.80, Jcr4S01516.10, Jcr4S01520.10, Jcr4S01523.30, Jcr4S01523.40, Jcr4S01567.110, Jcr4S01569.100, Jcr4S01587.10, Jcr4S01621.10, Jcr4S01621.60, Jcr4S01626.10, Jcr4S01639.10, Jcr4S01662.80, Jcr4S01690.40, Jcr4S01701.20, Jcr4S01729.20,
Jcr4S01730.30, Jcr4S01730.40, Jcr4S01735.80, Jcr4S01742.10, Jcr4S01757.20, Jcr4S01774.50, Jcr4S01782.20, Jcr4S01819.10, Jcr4S01820.50, Jcr4S01864.30, Jcr4S01876.50, Jcr4S01917.20, Jcr4S01917.30, Jcr4S01944.80, Jcr4S01946.40, Jcr4S01952.20, Jcr4S01953.10, Jcr4S01967.20, Jcr4S01981.30, Jcr4S01994.110, Jcr4S01994.70, Jcr4S02012.20, Jcr4S02030.40, Jcr4S02038.30, Jcr4S02049.10,
Jcr4S02065.50, Jcr4S02068.40, Jcr4S02088.10, Jcr4S02100.20, Jcr4S02118.20, Jcr4S02128.10, Jcr4S02135.10, Jcr4S02145.70, Jcr4S02153.30, Jcr4S02159.30, Jcr4S02159.60, Jcr4S02206.20, Jcr4S02217.20, Jcr4S02221.10, Jcr4S02226.10, Jcr4S02231.10, Jcr4S02251.10, Jcr4S02261.20, Jcr4S02285.60, Jcr4S02291.10, Jcr4S02310.10, Jcr4S02320.30, Jcr4S02321.10, Jcr4S02325.20, Jcr4S02326.40,
Jcr4S02339.40, Jcr4S02353.10, Jcr4S02370.40, Jcr4S02464.10, Jcr4S02497.50, Jcr4S02505.20, Jcr4S02507.10, Jcr4S02537.40, Jcr4S02539.90, Jcr4S02561.20, Jcr4S02582.40, Jcr4S02585.20, Jcr4S02595.10, Jcr4S02656.30, Jcr4S02668.40, Jcr4S02712.50, Jcr4S02731.20, Jcr4S02744.10, Jcr4S02744.20, Jcr4S02767.10, Jcr4S02781.20, Jcr4S02789.40, Jcr4S02810.20, Jcr4S02817.30, Jcr4S02852.40,
Jcr4S02869.80, Jcr4S02895.20, Jcr4S02916.20, Jcr4S02923.40, Jcr4S02930.10, Jcr4S02948.20, Jcr4S02955.20, Jcr4S02962.10, Jcr4S02992.20, Jcr4S03084.30, Jcr4S03093.20, Jcr4S03109.50, Jcr4S03158.10, Jcr4S03159.20, Jcr4S03179.20, Jcr4S03197.20, Jcr4S03203.40, Jcr4S03204.40, Jcr4S03218.10, Jcr4S03237.20, Jcr4S03237.30, Jcr4S03277.10, Jcr4S03279.20, Jcr4S03292.20, Jcr4S03311.30,
Jcr4S03342.50, Jcr4S03347.10, Jcr4S03349.10, Jcr4S03372.30, Jcr4S03374.20, Jcr4S03389.20, Jcr4S03421.20, Jcr4S03481.30, Jcr4S03482.30, Jcr4S03486.30, Jcr4S03495.10, Jcr4S03509.20, Jcr4S03538.10, Jcr4S03548.40, Jcr4S03549.30, Jcr4S03576.40, Jcr4S03595.40, Jcr4S03632.20, Jcr4S03644.10, Jcr4S03665.10, Jcr4S03669.10, Jcr4S03685.20, Jcr4S03694.20, Jcr4S03762.10, Jcr4S03779.30,
Jcr4S03786.30, Jcr4S03793.10, Jcr4S03804.20, Jcr4S03817.20, Jcr4S03818.60, Jcr4S03821.40, Jcr4S03834.20, Jcr4S03857.20, Jcr4S03872.30, Jcr4S03915.10, Jcr4S03952.20, Jcr4S03987.10, Jcr4S03993.20, Jcr4S04009.40, Jcr4S04016.10, Jcr4S04031.10, Jcr4S04061.20, Jcr4S04071.30, Jcr4S04077.30, Jcr4S04136.10, Jcr4S04183.10, Jcr4S04218.20, Jcr4S04257.40, Jcr4S04280.10, Jcr4S04290.10,
Jcr4S04304.10, Jcr4S04304.20, Jcr4S04308.50, Jcr4S04312.20, Jcr4S04340.10, Jcr4S04378.10, Jcr4S04386.10, Jcr4S04393.40, Jcr4S04404.20, Jcr4S04414.10, Jcr4S04434.30, Jcr4S04449.20, Jcr4S04504.20, Jcr4S04507.30, Jcr4S04510.10, Jcr4S04526.10, Jcr4S04531.20, Jcr4S04556.10, Jcr4S04583.10, Jcr4S04595.10, Jcr4S04600.10, Jcr4S04641.40, Jcr4S04647.40, Jcr4S04651.10, Jcr4S04660.10,
Jcr4S04669.10, Jcr4S04675.20, Jcr4S04689.20, Jcr4S04696.30, Jcr4S04734.20, Jcr4S04745.10, Jcr4S04762.10, Jcr4S04786.40, Jcr4S04807.10, Jcr4S04821.20, Jcr4S04830.10, Jcr4S04835.20, Jcr4S04843.20, Jcr4S04849.20, Jcr4S04850.40, Jcr4S04918.30, Jcr4S04918.40, Jcr4S04927.50, Jcr4S04938.30, Jcr4S04971.60, Jcr4S04973.20, Jcr4S04974.20, Jcr4S05008.10, Jcr4S05049.50, Jcr4S05080.10,
Jcr4S05108.30, Jcr4S05130.10, Jcr4S05139.40, Jcr4S05184.20, Jcr4S05188.20, Jcr4S05199.10, Jcr4S05209.10, Jcr4S05227.10, Jcr4S05338.10, Jcr4S05351.30, Jcr4S05351.40, Jcr4S05405.10, Jcr4S05415.30, Jcr4S05451.50, Jcr4S05467.20, Jcr4S05475.10, Jcr4S05498.10, Jcr4S05510.30, Jcr4S05528.40, Jcr4S05546.20, Jcr4S05546.30, Jcr4S05594.10, Jcr4S05615.20, Jcr4S05625.10, Jcr4S05638.10,
Jcr4S05647.30, Jcr4S05651.20, Jcr4S05657.30, Jcr4S05665.20, Jcr4S05670.40, Jcr4S05686.20, Jcr4S05687.50, Jcr4S05775.30, Jcr4S05775.40, Jcr4S05865.30, Jcr4S05916.30, Jcr4S05924.20, Jcr4S06000.10, Jcr4S06034.30, Jcr4S06071.20, Jcr4S06088.30, Jcr4S06103.30, Jcr4S06164.20, Jcr4S06185.10, Jcr4S06246.30, Jcr4S06265.10, Jcr4S06274.20, Jcr4S06275.20, Jcr4S06285.10, Jcr4S06290.10,
Jcr4S06355.10, Jcr4S06377.10, Jcr4S06444.30, Jcr4S06450.20, Jcr4S06523.10, Jcr4S06524.20, Jcr4S06568.30, Jcr4S06611.20, Jcr4S06614.20, Jcr4S06647.30, Jcr4S06712.20, Jcr4S06761.50, Jcr4S06785.60, Jcr4S06788.10, Jcr4S06788.40, Jcr4S06819.20, Jcr4S06825.10, Jcr4S06828.40, Jcr4S06836.20, Jcr4S06854.30, Jcr4S06959.40, Jcr4S06969.20, Jcr4S06979.40, Jcr4S07029.10, Jcr4S07032.30,
Jcr4S07155.40, Jcr4S07165.10, Jcr4S07190.10, Jcr4S07223.10, Jcr4S07223.30, Jcr4S07241.20, Jcr4S07259.30, Jcr4S07304.10, Jcr4S07336.10, Jcr4S07347.40, Jcr4S07370.10, Jcr4S07426.50, Jcr4S07498.30, Jcr4S07508.30, Jcr4S07550.30, Jcr4S07574.20, Jcr4S07610.10, Jcr4S07648.10, Jcr4S07651.10, Jcr4S07677.20, Jcr4S07702.10, Jcr4S07729.10, Jcr4S07737.10, Jcr4S07738.10, Jcr4S07832.30,
Jcr4S07864.40, Jcr4S07888.10, Jcr4S07949.10, Jcr4S07965.20, Jcr4S08139.10, Jcr4S08157.20, Jcr4S08179.20, Jcr4S08187.10, Jcr4S08211.20, Jcr4S08232.20, Jcr4S08303.20, Jcr4S08387.10, Jcr4S08399.10, Jcr4S08448.20, Jcr4S08477.10, Jcr4S08493.10, Jcr4S08548.10, Jcr4S08692.10, Jcr4S08739.20, Jcr4S08753.10, Jcr4S08764.10, Jcr4S08802.50, Jcr4S08818.20, Jcr4S08886.10, Jcr4S08986.10,
Jcr4S08987.10, Jcr4S09060.30, Jcr4S09122.30, Jcr4S09162.10, Jcr4S09169.30, Jcr4S09191.10, Jcr4S09210.40, Jcr4S09211.10, Jcr4S09241.10, Jcr4S09254.10, Jcr4S09273.30, Jcr4S09287.20, Jcr4S09314.10, Jcr4S09319.10, Jcr4S09352.80, Jcr4S09360.20, Jcr4S09401.30, Jcr4S09431.20, Jcr4S09438.30, Jcr4S09451.40, Jcr4S09458.10, Jcr4S09495.40, Jcr4S09523.40, Jcr4S09544.20, Jcr4S09576.10,
Jcr4S09695.20, Jcr4S09703.10, Jcr4S09722.10, Jcr4S09730.30, Jcr4S09734.30, Jcr4S09743.20, Jcr4S09771.10, Jcr4S09781.20, Jcr4S09803.20, Jcr4S09833.10, Jcr4S09837.10, Jcr4S09926.30, Jcr4S09937.10, Jcr4S10063.10, Jcr4S10065.10, Jcr4S10068.10, Jcr4S10136.20, Jcr4S10203.10, Jcr4S10250.10, Jcr4S10314.10, Jcr4S10361.10, Jcr4S10375.10, Jcr4S10385.10, Jcr4S10415.30, Jcr4S10503.10,
Jcr4S10708.10, Jcr4S10730.10, Jcr4S10733.10, Jcr4S10770.10, Jcr4S10901.40, Jcr4S10903.20, Jcr4S10903.30, Jcr4S10928.50, Jcr4S10931.20, Jcr4S10960.10, Jcr4S11053.10, Jcr4S11057.10, Jcr4S11063.10, Jcr4S11070.30, Jcr4S11084.30, Jcr4S11093.40, Jcr4S11184.10, Jcr4S11253.10, Jcr4S11273.20, Jcr4S11294.10, Jcr4S11340.10, Jcr4S11411.20, Jcr4S11414.20, Jcr4S11509.20, Jcr4S11517.10,
Jcr4S11600.10, Jcr4S11643.10, Jcr4S11647.10, Jcr4S11729.20, Jcr4S11742.20, Jcr4S11862.30, Jcr4S11934.10, Jcr4S11964.10, Jcr4S11972.40, Jcr4S12083.10, Jcr4S12165.10, Jcr4S12216.20, Jcr4S12250.10, Jcr4S12266.10, Jcr4S12341.10, Jcr4S12344.10, Jcr4S12350.10, Jcr4S12384.10, Jcr4S12508.20, Jcr4S12584.20, Jcr4S12586.10, Jcr4S12611.20, Jcr4S12616.20, Jcr4S12672.20, Jcr4S12709.10,
Jcr4S12744.10, Jcr4S12804.10, Jcr4S12878.10, Jcr4S12964.10, Jcr4S12998.20, Jcr4S13020.20, Jcr4S13024.10, Jcr4S13032.10, Jcr4S13043.10, Jcr4S13056.10, Jcr4S13058.40, Jcr4S13073.10, Jcr4S13077.10, Jcr4S13140.30, Jcr4S13180.20, Jcr4S13193.20, Jcr4S13240.20, Jcr4S13245.10, Jcr4S13271.20, Jcr4S13283.10, Jcr4S13305.10, Jcr4S13383.20, Jcr4S13469.10, Jcr4S13596.10, Jcr4S13601.10,
Jcr4S13618.10, Jcr4S13645.20, Jcr4S13658.10, Jcr4S13674.10, Jcr4S13706.10, Jcr4S13710.10, Jcr4S13727.10, Jcr4S13730.20, Jcr4S13785.10, Jcr4S13858.10, Jcr4S13871.10, Jcr4S13873.10, Jcr4S13911.10, Jcr4S13916.20, Jcr4S14106.10, Jcr4S14273.10, Jcr4S14295.10, Jcr4S14334.10, Jcr4S14466.10, Jcr4S14549.10, Jcr4S14579.10, Jcr4S14598.30, Jcr4S14600.10, Jcr4S14705.10, Jcr4S14776.10,
Jcr4S14792.10, Jcr4S14915.30, Jcr4S15009.10, Jcr4S15147.10, Jcr4S15362.20, Jcr4S15449.10, Jcr4S15564.10, Jcr4S15685.30, Jcr4S15754.10, Jcr4S15795.10, Jcr4S15948.20, Jcr4S16092.30, Jcr4S16115.20, Jcr4S16118.40, Jcr4S16119.10, Jcr4S16149.10, Jcr4S16151.20, Jcr4S16182.10, Jcr4S16285.20, Jcr4S16466.10, Jcr4S16515.20, Jcr4S16577.10, Jcr4S16616.10, Jcr4S16705.10, Jcr4S16740.20,
Jcr4S16767.10, Jcr4S16786.40, Jcr4S16810.20, Jcr4S16933.10, Jcr4S17016.10, Jcr4S17042.10, Jcr4S17093.20, Jcr4S17138.30, Jcr4S17342.10, Jcr4S17562.10, Jcr4S17565.20, Jcr4S17612.20, Jcr4S17772.10, Jcr4S17777.10, Jcr4S17811.10, Jcr4S17877.10, Jcr4S17915.30, Jcr4S18195.10, Jcr4S18220.10, Jcr4S18303.10, Jcr4S18318.10, Jcr4S18561.10, Jcr4S18604.10, Jcr4S18668.10, Jcr4S18842.10,
Jcr4S18906.10, Jcr4S18926.20, Jcr4S18961.10, Jcr4S19010.10, Jcr4S19036.10, Jcr4S19383.20, Jcr4S19493.10, Jcr4S19654.10, Jcr4S19672.20, Jcr4S19691.10, Jcr4S19694.10, Jcr4S19720.20, Jcr4S19727.10, Jcr4S19771.10, Jcr4S19775.10, Jcr4S19785.10, Jcr4S19816.10, Jcr4S19921.10, Jcr4S20160.20, Jcr4S20176.20, Jcr4S20264.20, Jcr4S20273.10, Jcr4S20307.10, Jcr4S20315.30, Jcr4S20348.30,
Jcr4S20348.40, Jcr4S20419.10, Jcr4S20556.30, Jcr4S20583.20, Jcr4S20749.10, Jcr4S20772.10, Jcr4S20811.10, Jcr4S20811.20, Jcr4S20811.30, Jcr4S20827.10, Jcr4S20888.20, Jcr4S20953.10, Jcr4S20966.20, Jcr4S20996.10, Jcr4S21028.10, Jcr4S21089.10, Jcr4S21090.20, Jcr4S21235.10, Jcr4S21241.10, Jcr4S21312.20, Jcr4S21352.10, Jcr4S21399.30, Jcr4S21407.30, Jcr4S21421.10, Jcr4S21465.30,
Jcr4S21572.20, Jcr4S21900.10, Jcr4S21948.10, Jcr4S21961.10, Jcr4S22171.20, Jcr4S22589.10, Jcr4S22592.10, Jcr4S22614.30, Jcr4S22732.10, Jcr4S22775.10, Jcr4S22876.10, Jcr4S23011.10, Jcr4S23701.10, Jcr4S23779.10, Jcr4S23793.10, Jcr4S23818.20, Jcr4S23886.10, Jcr4S24240.20, Jcr4S24241.10, Jcr4S24342.10, Jcr4S24486.10, Jcr4S24515.10, Jcr4S24561.10, Jcr4S24696.10, Jcr4S24769.10,
Jcr4S24784.10, Jcr4S24994.10, Jcr4S25100.10, Jcr4S25270.10, Jcr4S25620.20, Jcr4S25660.20, Jcr4S25817.10, Jcr4S26110.10, Jcr4S26127.10, Jcr4S26136.20, Jcr4S26163.20, Jcr4S26216.10, Jcr4S26409.10, Jcr4S26483.10, Jcr4S26483.20, Jcr4S26547.10, Jcr4S26593.10, Jcr4S26623.10, Jcr4S26724.10, Jcr4S26823.10, Jcr4S26902.10, Jcr4S26926.10, Jcr4S26941.20, Jcr4S27049.10, Jcr4S27326.10,
Jcr4S27373.20, Jcr4S27494.10, Jcr4S27527.10, Jcr4S27754.10, Jcr4S27853.10, Jcr4S27876.30, Jcr4S27886.10, Jcr4S27900.10, Jcr4S27920.40, Jcr4S27930.10, Jcr4S28041.10, Jcr4S28122.10, Jcr4S28243.10, Jcr4S28256.10, Jcr4S28263.20, Jcr4S28268.10, Jcr4S28300.20, Jcr4S28324.10, Jcr4S28336.10, Jcr4S28379.20, Jcr4S28405.10, Jcr4S28469.10, Jcr4S28505.10, Jcr4S28590.10, Jcr4S28602.10,
Jcr4U28804.10, Jcr4U28878.10, Jcr4U28965.10, Jcr4U28992.10, Jcr4U29112.30, Jcr4U29314.10, Jcr4U29443.10, Jcr4U29448.10, Jcr4U29483.10, Jcr4U29708.20, Jcr4U29900.10, Jcr4U29912.20, Jcr4U29913.10, Jcr4U29920.10, Jcr4U29988.10, Jcr4U30114.10, Jcr4U30323.10, Jcr4U30494.10, Jcr4U30542.10, Jcr4U30601.20, Jcr4U30705.10, Jcr4U30789.10, Jcr4U30923.10, Jcr4U30942.10, Jcr4U30995.20,
Jcr4U31007.20, Jcr4U31038.10, Jcr4U31044.10, Jcr4U31106.10, Jcr4U31122.20, Jcr4U31195.10, Jcr4U31223.10, Jcr4U31333.20, Jcr4U31349.10, Jcr4U31368.10, Jcr4U31392.10, Jcr4U31486.20, Jcr4U31570.10, Jcr4U31652.10, Jcr4U31861.10, Jcr4U31891.10, Jcr4U31891.20, Jcr4U32093.10, Jcr4U32190.10, Jcr4U32392.10, Jcr4U32460.10, Jcr4U32520.10, Jcr4U32825.10, Jcr4U32835.10, Jcr4U32854.10,
Jcr4U32987.10, Jcr4U33110.10, Jcr4U33182.10, Jcr4U33669.10, Jcr4U34042.10, Jcr4U34061.10, Jcr4U35034.20, Jcr4U35596.10, Jcr4U35624.10, Jcr4U35918.10, Jcr4U35951.10, Jcr4U36188.10, Jcr4U36391.10, Jcr4U36431.10, Jcr4U37233.10, Jcr4U37391.10, Jcr4U37401.10, Jcr4U37837.10, Jcr4U38374.10, Jcr4U38390.10, Jcr4U38574.10, Jcr4U38620.10, Jcr4U39078.10, Jcr4U39173.10, Jcr4U39179.10

Regulon: Jcr4S03676.20 targets
